Entner-Doudoroff pathway in Paracoccus denitrificans PD1222

Class: Carbohydrate metabolism. Proteins placed by automatic annotation (unreviewed entries).

Member: phosphogluconate dehydratase (EC 4.2.1.12). Genes: edd (Pden_1955, A1B3F3)
  6-phospho-D-gluconate = 2-dehydro-3-deoxy-6-phospho-D-gluconate + H2O [RHEA:17277]
